Lipid A biosynthesis in Leclercia adecarboxylata USDA-ARS-USMARC-60222

Genome GCF_001518835.1 (Gammaproteobacteria); 9 of 9 orthologous groups present.

- LpxA, Acyl-[acyl carrier protein]--UDP-N-acetylglucosamine O-acyltransferase (COG1043; EC 2.3.1.129): APT61_RS18200 (WP_032616625.1, 262 aa)
  a (3R)-hydroxyacyl-[ACP] + UDP-N-acetyl-alpha-D-glucosamine = a UDP-3-O-[(3R)-3-hydroxyacyl]-N-acetyl-alpha-D-glucosamine + holo-[ACP]
- LpxC, UDP-3-O-acyl-N-acetylglucosamine deacetylase (COG0774; EC 3.5.1.108): APT61_RS18580 (WP_032616545.1, 305 aa)
  a UDP-3-O-[(3R)-3-hydroxyacyl]-N-acetyl-alpha-D-glucosamine + H2O = a UDP-3-O-[(3R)-3-hydroxyacyl]-alpha-D-glucosamine + acetate
- LpxD, UDP-3-O-[3-hydroxymyristoyl] glucosamine N-acyltransferase (COG1044; EC 2.3.1.191): APT61_RS18210 (WP_059308698.1, 341 aa)
  a UDP-3-O-[(3R)-3-hydroxyacyl]-alpha-D-glucosamine + a (3R)-hydroxyacyl-[ACP] = a UDP-2-N,3-O-bis[(3R)-3-hydroxyacyl]-alpha-D-glucosamine + holo-[ACP] + H(+)
- LpxB, Lipid A disaccharide synthetase (COG0763; EC 2.4.1.182): APT61_RS18195 (WP_032616626.1, 382 aa)
  a lipid X + a UDP-2-N,3-O-bis[(3R)-3-hydroxyacyl]-alpha-D-glucosamine = a lipid A disaccharide + UDP + H(+)
- LpxK, Tetraacyldisaccharide-1-P 4'-kinase (Lipid A 4'-kinase) (COG1663; EC 2.7.1.130): APT61_RS14940 (WP_059308369.1, 331 aa)
  a lipid A disaccharide + ATP = a lipid IVA + ADP + H(+)
- KdsA, 3-deoxy-D-manno-octulosonic acid (KDO) 8-phosphate synthase (COG2877; EC 2.5.1.55): APT61_RS09210 (WP_059307690.1, 284 aa)
  D-arabinose 5-phosphate + phosphoenolpyruvate + H2O = 3-deoxy-alpha-D-manno-2-octulosonate-8-phosphate + phosphate
- KdsB, CMP-2-keto-3-deoxyoctulosonic acid synthetase (COG1212; EC 2.7.7.38): APT61_RS14925 (WP_059308367.1, 248 aa)
  3-deoxy-alpha-D-manno-oct-2-ulosonate + CTP = CMP-3-deoxy-beta-D-manno-octulosonate + diphosphate
- KdtA, 3-deoxy-D-manno-octulosonic-acid transferase (COG1519; EC 2.4.99.12;EC 2.4.99.13): APT61_RS21655 (WP_032615836.1, 424 aa)
  a lipid IVA + CMP-3-deoxy-beta-D-manno-octulosonate = an alpha-Kdo-(2->6)-lipid IVA + CMP + H(+); an alpha-Kdo-(2->6)-lipid IVA + CMP-3-deoxy-beta-D-manno-octulosonate = an alpha-Kdo-(2->4)-alpha-Kdo-(2->6)-lipid IVA + CMP + H(+)
- LpxP, Palmitoleoyl-ACP: Kdo2-lipid-IV acyltransferase (COG1560; EC 2.3.1.242): APT61_RS06500 (WP_098946260.1, 306 aa), APT61_RS08600 (WP_059307633.1, 323 aa), APT61_RS14175 (WP_032617512.1, 308 aa)
  (9Z)-hexadecenoyl-[ACP] + alpha-Kdo-(2->4)-alpha-Kdo-(2->6)-lipid IVA (E. coli) = (9Z)-hexadecenoyl-(Kdo)2-lipid IVA (E. coli) + holo-[ACP]
